# Fatty acid degradation - Scrofimicrobium appendicitidis
KEGG pathway sapp00071
Organism: Scrofimicrobium appendicitidis (Prokaryotes > Bacteria > Actinomycetota > Scrofimicrobium)
Projected from a reference pathway through KEGG orthologs, so not all of it need apply to this organism.
Only part of this genome's gene assignments is listed here.
Class: Metabolism > Lipid metabolism

[Reactions]
  Hexadecanoic acid <=> Palmitoyl-CoA. ATP + Hexadecanoic acid + CoA <=> AMP + Palmitoyl-CoA + Diphosphate (R01280, EC 6.2.1.3). Catalysed by long-chain-fatty-acid---CoA ligase: SAC06_03930, SAC06_05085.

[Modules complete in this genome]
  beta-Oxidation, acyl-CoA synthesis (M00086)
